Arginine biosynthesis in Thioalkalivibrio nitratireducens DSM 14787

Genome GCF_000321415.2 (Gammaproteobacteria); 11 of 12 orthologous groups present.

- ArgA, N-acetylglutamate synthase (COG1246; EC 2.3.1.1): TVNIR_RS02070 (WP_015257306.1, 440 aa)
- ArgJ, Glutamate N-acetyltransferase (ornithine transacetylase) (COG1364; EC 2.3.1.1;EC 2.3.1.35): TVNIR_RS12255 (WP_015259346.1, 403 aa)
- ArgB, N-acetylglutamate kinase (COG0548; EC 2.7.2.8): TVNIR_RS01820 (WP_015257253.1, 292 aa), TVNIR_RS02070 (WP_015257306.1, 440 aa)
- ArgC, N-acetyl-gamma-glutamylphosphate reductase (COG0002; EC 1.2.1.38): TVNIR_RS16330 (WP_043739857.1, 343 aa)
- ArgD, Acetylornithine aminotransferase (COG4992; EC 2.6.1.11;EC 2.6.1.17): TVNIR_RS05970 (WP_015258091.1, 398 aa)
- ArgE, Acetylornithine deacetylase (COG0624; EC 3.5.1.16): TVNIR_RS09465 (WP_015258797.1, 384 aa), TVNIR_RS17800 (WP_043739918.1, 413 aa)
- CarA, Carbamoylphosphate synthase small subunit (COG0505; EC 6.3.5.5): TVNIR_RS14810 (WP_015259880.1, 377 aa)
- CarB, Carbamoylphosphate synthase large subunit (COG0458; EC 6.3.5.5): TVNIR_RS14805 (WP_015259879.1, 1079 aa)
- ArgF, Ornithine carbamoyltransferase (COG0078; EC 2.1.3.3): TVNIR_RS05965 (WP_015258090.1, 303 aa)
- ArgG, Argininosuccinate synthase (COG0137; EC 6.3.4.5): TVNIR_RS12570 (WP_015259408.1, 408 aa)
- ArgH, Argininosuccinate lyase (COG0165; EC 4.3.2.1): TVNIR_RS18150 (WP_015260546.1, 476 aa)
Not found in this genome: ArgD (COG0160)
